# Cell cycle organisation > mitosis and meiosis > meiotic recombination > meiotic crossover > class I interference-sensitive crossover pathway > accessory protein (BVF1)

Organism: Panicum hallii
Source: MapMan bin assignment (PLAZA 5.0)

Genes assigned to this bin (1):
- Pahal.5G369200

Identifier: 13.3.5.5.1.9
Parent bin: Cell cycle organisation > mitosis and meiosis > meiotic recombination > meiotic crossover > class I interference-sensitive crossover pathway
